One subsystem of AGORA2 Corynebacterium variabile DSM 44702, a genome-scale metabolic model of Corynebacterium variabile DSM 44702, version 2.01: 20 reactions and 23 genes.

1. cis-4-Hydroxy-D-proline:oxygen oxidoreductase (deaminating), EC 1.4.3.3
   cis-4-Hydroxy-D-proline + O2 => 1-Pyrroline-4-hydroxy-2-carboxylate + Hydrogen peroxide + H+  (cytosol)
   Genes: CVAR_RS13825

2. 5-deoxyadenosine nuclosidase
   5-Deoxyadenosine + H2O => 5-deoxyribose + Adenine  (cytosol)

3. acetylornithine transaminase, EC 2.6.1.11
   N(2)-acetyl-L-ornithine + 2-Oxoglutarate <=> 2-acetamido-5-oxopentanoate + L-glutamate  (cytosol)
   Genes: CVAR_RS06675

4. glutamate 5-kinase, EC 2.7.2.11
   ATP + L-glutamate => ADP + L-Glutamate 5-phosphate  (cytosol)
   Genes: CVAR_RS04945

5. Glutamate-5-semialdehyde dehydrogenase, reversible, EC 1.2.1.41
   L-Glutamate 5-phosphate + H+ + NADPH <=> L-Glutamate 5-semialdehyde + NADP+ + phosphate  (cytosol)
   Genes: CVAR_RS04950

6. ornithine transacetylase, EC 2.3.1.35
   N(2)-acetyl-L-ornithine + L-glutamate <=> N-acetyl-L-glutamate(2-) + Ornithine  (cytosol)
   Genes: CVAR_RS06665

7. acetylglutamate kinase, EC 2.7.2.8
   N-acetyl-L-glutamate(2-) + ATP => N-acetyl-L-gamma-glutamyl phosphate(3-) + ADP  (cytosol)
   Genes: CVAR_RS06670

8. ornithine cyclodeaminase, EC 4.3.1.12
   Ornithine => Ammonium + L-proline  (cytosol)
   Genes: CVAR_RS05425 or CVAR_RS05520

9. L-ProlineNADP+ 5-oxidoreductase, EC 1.5.1.2
   NADP+ + L-proline <=> 1-Pyrroline-5-carboxylate + 2 H+ + NADPH  (cytosol)
   Genes: CVAR_RS14265

10. L-ProlineNAD+ 5-Oxidoreductase, EC 1.5.1.2, 1.5.99.8
   NAD+ + L-proline => 1-Pyrroline-5-carboxylate + 2 H+ + NADH  (cytosol)
   Genes: CVAR_RS14265

11. Proline Dehydrogenase, EC 1.5.-.-, 1.5.99.8
   FAD + L-proline => 1-Pyrroline-5-carboxylate + FADH2 + H+  (cytosol)
   Genes: CVAR_RS00995

12. allophanate hydrolase, EC 3.5.1.54
   Allophanate + H2O + 3 H+ => 2 CO2 + 2 Ammonium  (cytosol)
   Genes: unknown gene and CVAR_RS03260

13. amidase, EC 3.5.1.4
   4-Guanidinobutanamide + H2O => 4-Guanidinobutanoate + Ammonium  (cytosol)
   Genes: CVAR_RS01975

14. amidase, EC 3.5.1.4
   H2O + 2-Phenylacetamide => Ammonium + phenylacetate  (cytosol)
   Genes: CVAR_RS01975

15. amidase, EC 3.5.1.4
   Acetamide + H2O => Acetate + Ammonium  (cytosol)
   Genes: CVAR_RS01975

16. amidase, EC 3.5.1.4
   Acrylamide + H2O => acrylate + Ammonium  (cytosol)
   Genes: CVAR_RS01975

17. L-Erythro-4-Hydroxyglutamate:2-Oxoglutarate Aminotransferase, EC 2.6.1.1
   2-Oxoglutarate + erythro-4-hydroxy-L-glutamate(1-) => 4-hydroxy-2-oxoglutarate(2-) + L-glutamate  (cytosol)
   Genes: CVAR_RS08840 or CVAR_RS03220 or CVAR_RS07060 or CVAR_RS07055

18. methylthioadenosine nucleosidase, EC 3.2.2.16
   5-Methylthioadenosine + H2O => 5-Methylthio-D-ribose + Adenine  (cytosol)
   Genes: CVAR_RS12195 and CVAR_RS12195

19. Proline dehydrogenase (trans-4-Hydroxy-L-proline), EC 1.5.99.8
   trans-4-hydroxy-L-proline + FAD <=> L-1-Pyrroline-3-hydroxy-5-carboxylate + FADH2 + H+  (cytosol)
   Genes: CVAR_RS00995

20. urease, EC 3.5.1.5
   H2O + 2 H+ + Urea => CO2 + 2 Ammonium  (cytosol)
   Genes: (CVAR_RS13535 and CVAR_RS13525 and CVAR_RS13520) or (CVAR_RS13515 and unknown gene and CVAR_RS13510 and CVAR_RS13505)

Subsystem: Arginine and proline metabolism